Organism: Brassica rapa
Source: MapMan bin assignment (PLAZA 5.0)

Genes assigned to this bin (3):
- BraA09t42178Z
- BraA10t42440Z
- BraA01t02456Z

MapMan bin: Protein homeostasis > ubiquitin-proteasome system > ubiquitin-fold protein conjugation > Cullin-based ubiquitylation complexes > CUL3-BTB E3 ubiquitin ligase complexes > BTB/POZ substrate adaptor activities > substrate adaptor (SETH6)
Identifier: 19.2.2.8.2.2.11
Parent bin: Protein homeostasis > ubiquitin-proteasome system > ubiquitin-fold protein conjugation > Cullin-based ubiquitylation complexes > CUL3-BTB E3 ubiquitin ligase complexes > BTB/POZ substrate adaptor activities
